A KEGG organism pathway
Organism: Candidatus Pseudothioglobus singularis (Prokaryotes > Bacteria > other Gammaproteobacteria > Pseudothioglobus)
Projected from a reference pathway through KEGG orthologs, so not all of it need apply to this organism.

Reaction sequence 1
Step 1: GTP => (8S)-3',8-Cyclo-7,8-dihydroguanosine 5'-triphosphate. GTP + S-Adenosyl-L-methionine + Reduced acceptor <=> (8S)-3',8-Cyclo-7,8-dihydroguanosine 5'-triphosphate + 5'-Deoxyadenosine + L-Methionine + Acceptor (R09394, EC 4.1.99.22). Catalysed by GTP 3',8-cyclase: W908_06095.
Step 2: (8S)-3',8-Cyclo-7,8-dihydroguanosine 5'-triphosphate => Precursor Z. (8S)-3',8-Cyclo-7,8-dihydroguanosine 5'-triphosphate + H2O <=> Precursor Z + Diphosphate (R11372, EC 4.6.1.17). Catalysed by cyclic pyranopterin monophosphate synthase: moaC (W908_06090).
Step 3: Precursor Z => Molybdopterin. Precursor Z + 2 Thiocarboxy-[sulfur-carrier protein] <=> Molybdopterin + 2 Sulfur-carrier protein (R09395, EC 2.8.1.12). Catalysed by molybdopterin synthase catalytic subunit: moaE (W908_06075).
Step 4: Molybdopterin => Adenylated molybdopterin. ATP + Molybdopterin <=> Diphosphate + Adenylated molybdopterin (R09726, EC 2.7.7.75). Catalysed by molybdopterin adenylyltransferase: W908_06105.
Step 5: Adenylated molybdopterin => Molybdoenzyme molybdenum cofactor. Adenylated molybdopterin + Molybdate <=> Molybdoenzyme molybdenum cofactor + AMP + H2O (R09735, EC 2.10.1.1). Catalysed by molybdopterin molybdotransferase: W908_06085.

Reaction sequence 2 (genes listed for only part of it)
Step 1: GTP => Formamidopyrimidine nucleoside triphosphate. GTP + H2O <=> Formamidopyrimidine nucleoside triphosphate (R00428, EC 3.5.4.16). Catalysed by GTP cyclohydrolase IB: W908_06570.
Step 2: Formamidopyrimidine nucleoside triphosphate => 2,5-Diaminopyrimidine nucleoside triphosphate. Formamidopyrimidine nucleoside triphosphate + H2O <=> 2,5-Diaminopyrimidine nucleoside triphosphate + Formate (R05046, EC 3.5.4.16). Catalysed by GTP cyclohydrolase IB: W908_06570.
Step 3: 2,5-Diaminopyrimidine nucleoside triphosphate <=> 2,5-Diamino-6-(5'-triphosphoryl-3',4'-trihydroxy-2'-oxopentyl)-amino-4-oxopyrimidine (R05048, EC 3.5.4.16). Catalysed by GTP cyclohydrolase IB: W908_06570.
Step 4: 2,5-Diamino-6-(5'-triphosphoryl-3',4'-trihydroxy-2'-oxopentyl)-amino-4-oxopyrimidine => 7,8-Dihydroneopterin 3'-triphosphate. 7,8-Dihydroneopterin 3'-triphosphate + H2O <=> 2,5-Diamino-6-(5'-triphosphoryl-3',4'-trihydroxy-2'-oxopentyl)-amino-4-oxopyrimidine (R04639, EC 3.5.4.16). Catalysed by GTP cyclohydrolase IB: W908_06570.
Step 5: 7,8-Dihydroneopterin 3'-triphosphate => Dihydroneopterin phosphate. Reaction R04638. No gene is listed for this step.
Step 6: Dihydroneopterin phosphate => 7,8-Dihydroneopterin. Reaction R04621. No gene is listed for this step.
Step 7: 7,8-Dihydroneopterin => 6-(Hydroxymethyl)-7,8-dihydropterin. 7,8-Dihydroneopterin <=> Glycolaldehyde + 6-(Hydroxymethyl)-7,8-dihydropterin (R03504, EC 4.1.2.25). Catalysed by 7,8-dihydroneopterin aldolase/epimerase/oxygenase: folB (W908_07460).
Step 8: 6-(Hydroxymethyl)-7,8-dihydropterin => 6-Hydroxymethyl-7,8-dihydropterin diphosphate. ATP + 6-(Hydroxymethyl)-7,8-dihydropterin <=> AMP + 6-Hydroxymethyl-7,8-dihydropterin diphosphate (R03503, EC 2.7.6.3). Catalysed by 2-amino-4-hydroxy-6-hydroxymethyldihydropteridine diphosphokinase: W908_03055, W908_07455.
Step 9: From the product of step 7: 6-(Hydroxymethyl)-7,8-dihydropterin => Dihydropteroate. 6-(Hydroxymethyl)-7,8-dihydropterin + 4-Aminobenzoate <=> Dihydropteroate + H2O (R03066, EC 2.5.1.15). Catalysed by dihydropteroate synthase: folP (W908_01170).
Step 10: From the product of step 8: 6-Hydroxymethyl-7,8-dihydropterin diphosphate => Dihydropteroate. 6-Hydroxymethyl-7,8-dihydropterin diphosphate + 4-Aminobenzoate <=> Diphosphate + Dihydropteroate (R03067, EC 2.5.1.15). Catalysed by dihydropteroate synthase: folP.
Step 11: Dihydropteroate => Dihydrofolate. ATP + Dihydropteroate + L-Glutamate <=> ADP + Orthophosphate + Dihydrofolate (R02237, EC 6.3.2.12, 6.3.2.17). Catalysed by dihydrofolate synthase / folylpolyglutamate synthase: W908_07730.
Step 12: Dihydrofolate <=> Tetrahydrofolate. Tetrahydrofolate + NAD+ <=> Dihydrofolate + NADH + H+ (R00936, EC 1.5.1.3). Catalysed by dihydrofolate reductase: W908_07860. Alternatively: Tetrahydrofolate + NADP+ <=> Dihydrofolate + NADPH + H+ (R00939, EC 1.5.1.3). Catalysed by dihydrofolate reductase: W908_07860.

Reaction sequence 3 (genes listed for only part of it)
Step 1: GTP => Formamidopyrimidine nucleoside triphosphate. Reaction R00428 (W908_06570), as in step 1 of reaction sequence 2.
Step 2: Formamidopyrimidine nucleoside triphosphate => 2,5-Diaminopyrimidine nucleoside triphosphate. Reaction R05046 (W908_06570), as in step 2 of reaction sequence 2.
Step 3: 2,5-Diaminopyrimidine nucleoside triphosphate => 2,5-Diamino-6-(5'-triphosphoryl-3',4'-trihydroxy-2'-oxopentyl)-amino-4-oxopyrimidine. Reaction R05048 (W908_06570), as in step 3 of reaction sequence 2.
Step 4: 2,5-Diamino-6-(5'-triphosphoryl-3',4'-trihydroxy-2'-oxopentyl)-amino-4-oxopyrimidine => 7,8-Dihydroneopterin 3'-triphosphate. Reaction R04639 (W908_06570), as in step 4 of reaction sequence 2.
Step 5: 7,8-Dihydroneopterin 3'-triphosphate => 6-Carboxy-5,6,7,8-tetrahydropterin. 7,8-Dihydroneopterin 3'-triphosphate + H2O <=> 6-Carboxy-5,6,7,8-tetrahydropterin + Acetaldehyde + Triphosphate (R09959, EC 4.1.2.50). Catalysed by 6-pyruvoyltetrahydropterin/6-carboxytetrahydropterin synthase: W908_06575.
Step 6: 6-Carboxy-5,6,7,8-tetrahydropterin => 7-Carboxy-7-carbaguanine. Reaction R10002. No gene is listed for this step.
Step 7: 7-Carboxy-7-carbaguanine => 7-Cyano-7-carbaguanine. Reaction R09978. No gene is listed for this step.
Step 8: 7-Cyano-7-carbaguanine => 7-Aminomethyl-7-carbaguanine. 7-Aminomethyl-7-carbaguanine + 2 NADP+ <=> 7-Cyano-7-carbaguanine + 2 NADPH + 2 H+ (R07605, EC 1.7.1.13). Catalysed by 7-cyano-7-deazaguanine reductase: W908_03855.

Further reactions
GTP => 2,5-Diamino-6-(5-phospho-D-ribosylamino)pyrimidin-4(3H)-one. GTP + 4 H2O <=> Formate + 2,5-Diamino-6-(5-phospho-D-ribosylamino)pyrimidin-4(3H)-one + 2 Orthophosphate (R00425, EC 3.5.4.25). Catalysed by 3,4-dihydroxy 2-butanone 4-phosphate synthase / GTP cyclohydrolase II: W908_04035.
7,8-Dihydroneopterin 3'-triphosphate => 6-Pyruvoyltetrahydropterin. 7,8-Dihydroneopterin 3'-triphosphate <=> 6-Pyruvoyltetrahydropterin + Triphosphate (R04286, EC 4.2.3.12). Catalysed by 6-pyruvoyltetrahydropterin/6-carboxytetrahydropterin synthase: W908_06575.
7,8-Dihydroneopterin => 7,8-Dihydroxanthopterin. 7,8-Dihydroneopterin + Oxygen <=> 7,8-Dihydroxanthopterin + Formate + Glycolaldehyde (R11037, EC 1.13.11.81). Catalysed by 7,8-dihydroneopterin aldolase/epimerase/oxygenase: folB.
7,8-Dihydroneopterin <=> 7,8-Dihydromonapterin (R11073, EC 5.1.99.8). Catalysed by 7,8-dihydroneopterin aldolase/epimerase/oxygenase: folB.
Dihydrofolate <=> Folate. Dihydrofolate + NAD+ <=> Folate + NADH + H+ (R02235, EC 1.5.1.3). Catalysed by dihydrofolate reductase: W908_07860.
Folate => Tetrahydrofolate. Tetrahydrofolate + 2 NAD+ <=> Folate + 2 NADH + 2 H+ (R00937, EC 1.5.1.3). Catalysed by dihydrofolate reductase: W908_07860.
Tetrahydrofolate <=> THF-L-glutamate. ATP + Tetrahydrofolate + L-Glutamate <=> ADP + Orthophosphate + THF-L-glutamate (R00942, EC 6.3.2.17). Catalysed by dihydrofolate synthase / folylpolyglutamate synthase: W908_07730.
Folate => Tetrahydrofolate. Tetrahydrofolate + 2 NADP+ <=> Folate + 2 NADPH + 2 H+ (R00940, EC 1.5.1.3). Catalysed by dihydrofolate reductase: W908_07860.
Dihydrofolate <=> Folate. Dihydrofolate + NADP+ <=> Folate + NADPH + H+ (R02236, EC 1.5.1.3). Catalysed by dihydrofolate reductase: W908_07860.
4a-Hydroxytetrahydrobiopterin => Dihydrobiopterin. 4a-Hydroxytetrahydrobiopterin <=> Dihydrobiopterin + H2O (R04734, EC 4.2.1.96). Catalysed by 4a-hydroxytetrahydrobiopterin dehydratase: W908_02405.
7,8-Dihydrobiopterin => Tetrahydrobiopterin. Tetrahydrobiopterin + NADP+ <=> 7,8-Dihydrobiopterin + NADPH + H+ (R11765, EC 1.5.1.3, 1.5.1.33). Catalysed by dihydrofolate reductase: W908_07860; pteridine reductase: W908_03520.
Molybdoenzyme molybdenum cofactor => Guanylyl molybdenum cofactor. Molybdoenzyme molybdenum cofactor + GTP <=> Guanylyl molybdenum cofactor + Diphosphate (R11581, EC 2.7.7.77). Catalysed by molybdenum cofactor guanylyltransferase: W908_06080.
4-Amino-4-deoxychorismate => 4-Aminobenzoate. 4-Amino-4-deoxychorismate <=> 4-Aminobenzoate + Pyruvate (R05553, EC 4.1.3.38). Catalysed by 4-amino-4-deoxychorismate lyase: W908_01700.
Biopterin => Tetrahydrobiopterin. Tetrahydrobiopterin + 2 NADP+ <=> Biopterin + 2 NADPH + 2 H+ (R01812, EC 1.5.1.33). Catalysed by pteridine reductase: W908_03520.
Biopterin => 7,8-Dihydrobiopterin. 7,8-Dihydrobiopterin + NADP+ <=> Biopterin + NADPH + H+ (R12644, EC 1.5.1.33). Catalysed by pteridine reductase: W908_03520.
Chorismate => 4-Amino-4-deoxychorismate. Chorismate + 2 L-Glutamine + H2O <=> 4-Amino-4-deoxychorismate + 2 L-Glutamate + Ammonia (R12939, EC 2.6.1.123). Catalysed by 4-amino-4-deoxychorismate synthase (2-amino-4-deoxychorismate-forming) component I: W908_04355.
THF-polyglutamate <=> THF-polyglutamate. ATP + THF-polyglutamate(n) + L-Glutamate <=> ADP + Orthophosphate + THF-polyglutamate(n+1) (R04241, EC 6.3.2.17). Catalysed by dihydrofolate synthase / folylpolyglutamate synthase: W908_07730.

Name of this pathway: Folate biosynthesis - Candidatus Pseudothioglobus singularis
KEGG pathway tsn00790
Class: Metabolism > Metabolism of cofactors and vitamins

Modules complete in this genome
Molybdenum cofactor biosynthesis, GTP => molybdenum cofactor (M00880)
